A KEGG organism pathway
Organism: Paenibacillus crassostreae (Prokaryotes > Bacteria > Bacilli > Paenibacillus)
Projected from a reference pathway through KEGG orthologs, so not all of it need apply to this organism.
Only part of this genome's gene assignments is listed here.

[Reaction sequence 1 (genes listed for only part of it)]
(1) Nitrate <=> Nitrite. Nitrite + Acceptor + H2O <=> Nitrate + Reduced acceptor (R00798, EC 1.7.99.-). Catalysed by nitrate reductase / nitrite oxidoreductase, alpha subunit: LPB68_01300, LPB68_03430; nitrate reductase / nitrite oxidoreductase, beta subunit: LPB68_01295, LPB68_03425; nitrate reductase gamma subunit: LPB68_01285, LPB68_03415.
(2) Nitrite => Nitric oxide. Nitric oxide + H2O + Ferricytochrome c <=> Nitrite + Ferrocytochrome c + H+ (R00783, EC 1.7.2.1). Catalysed by nitrite reductase (NO-forming): LPB68_04315. Alternatively: Nitric oxide + H2O + Oxidized azurin <=> Nitrite + Reduced azurin + H+ (R00785, EC 1.7.2.1). Catalysed by nitrite reductase (NO-forming): LPB68_04315.
(3) Nitric oxide => Nitrous oxide. 2 Nitric oxide + 2 Ferrocytochrome c + 2 H+ <=> Nitrous oxide + 2 Ferricytochrome c + H2O (R00294, EC 1.7.2.5). Catalysed by nitric oxide reductase subunit B: LPB68_12855.
(4) Nitrous oxide => Nitrogen. Reaction R02804.

[Reaction sequence 2]
(1) Nitrate <=> Nitrite. Reaction R00798 (LPB68_01300, LPB68_03430, LPB68_01295, LPB68_03425, LPB68_01285, LPB68_03415), as in step 1 of reaction sequence 1.
(2) Nitrite => Ammonia. Ammonia + 3 NAD+ + 2 H2O <=> Nitrite + 3 NADH + 3 H+ (R00787, EC 1.7.1.4). Catalysed by nitrite reductase [NAD(P)H] small subunit: LPB68_04215, LPB68_09235; nitrite reductase [NAD(P)H] large subunit: LPB68_04220, LPB68_09240. Alternatively: Ammonia + 3 NADP+ + 2 H2O <=> Nitrite + 3 NADPH + 3 H+ (R00789, EC 1.7.1.4). Catalysed by nitrite reductase [NAD(P)H] small subunit: LPB68_04215, LPB68_09235; nitrite reductase [NAD(P)H] large subunit: LPB68_04220, LPB68_09240.

[Further reactions]
- Nitrate => Nitrite. Nitrate + Hydroquinone <=> Nitrite + Quinone + H2O (R09497, EC 1.7.5.1). Catalysed by nitrate reductase / nitrite oxidoreductase, alpha subunit: LPB68_01300, LPB68_03430; nitrate reductase / nitrite oxidoreductase, beta subunit: LPB68_01295, LPB68_03425; nitrate reductase gamma subunit: LPB68_01285, LPB68_03415.
- Ammonia => L-Glutamine. ATP + L-Glutamate + Ammonia <=> ADP + Orthophosphate + L-Glutamine (R00253, EC 6.3.1.2). Catalysed by glutamine synthetase: LPB68_02170, LPB68_07370.
- L-Glutamate <=> Ammonia. L-Glutamate + NADP+ + H2O <=> 2-Oxoglutarate + Ammonia + NADPH + H+ (R00248, EC 1.4.1.13, 1.4.1.4). Catalysed by glutamate dehydrogenase (NADP+): LPB68_13505; glutamate synthase (NADPH) large chain: LPB68_08835; glutamate synthase (NADPH) small chain: LPB68_01960.
- L-Glutamine => L-Glutamate. 2 L-Glutamate + NADP+ <=> L-Glutamine + 2-Oxoglutarate + NADPH + H+ (R00114, EC 1.4.1.13). Catalysed by glutamate synthase (NADPH) large chain: LPB68_08835; glutamate synthase (NADPH) small chain: LPB68_01960.
- CO2 => HCO3-. HCO3- + H+ <=> CO2 + H2O (R10092, EC 4.2.1.1). Catalysed by carbonic anhydrase: LPB68_02270.

This pathway is Nitrogen metabolism - Paenibacillus crassostreae.
KEGG pathway pcx00910
Class: Metabolism > Energy metabolism
